AMP biosynthesis via de novo pathway in Shimia marina

Class: Purine metabolism. Proteins placed by automatic annotation (unreviewed entries).

Sub-pathway: AMP from IMP
Step 1 of 2: adenylosuccinate synthase (EC 6.3.4.4). Genes: purA (SHM7688_02575, A0A0P1ESI5)
  IMP + L-aspartate + GTP = N(6)-(1,2-dicarboxyethyl)-AMP + GDP + phosphate + 2 H(+) [RHEA:15753]
Step 2 of 2: adenylosuccinate lyase (EC 4.3.2.2). Genes: purB (SHM7688_03278, A0A0P1FF02)
  N(6)-(1,2-dicarboxyethyl)-AMP = fumarate + AMP [RHEA:16853]
  (2S)-2-[5-amino-1-(5-phospho-beta-D-ribosyl)imidazole-4-carboxamido]succinate = 5-amino-1-(5-phospho-beta-D-ribosyl)imidazole-4-carboxamide + fumarate [RHEA:23920]
